Organism: Nakamurella alba. Proteins placed by automatic annotation (unreviewed entries).

Sub-pathway: L-alanine and anthranilate from L-kynurenine
Step 1 of 1: kynureninase (EC 3.7.1.3). Genes: GIS00_15725 (A0A7K1FMJ4)
  L-kynurenine + H2O = anthranilate + L-alanine + H(+) [RHEA:16813]
  3-hydroxy-L-kynurenine + H2O = 3-hydroxyanthranilate + L-alanine + H(+) [RHEA:25143]

Pathway: L-kynurenine degradation (amino-acid degradation) in Nakamurella alba.
